CTP biosynthesis via de novo pathway in Ornithinimicrobium ciconiae

Class: Pyrimidine metabolism. Proteins placed by automatic annotation (unreviewed entries).

Sub-pathway: UDP from UMP (UMPK route)
Step 1 of 1: UMP kinase (EC 2.7.4.22). Genes: pyrH (FNH13_12985, A0A516GFV9)
  UMP + ATP = UDP + ADP [RHEA:24400]

Sub-pathway: CTP from UDP
Step 2 of 2: CTP synthase (glutamine hydrolyzing) (EC 6.3.4.2). Genes: pyrG (FNH13_11845, A0A516GBQ8)
  UTP + L-glutamine + ATP + H2O = CTP + L-glutamate + ADP + phosphate + 2 H(+) [RHEA:26426]
  UTP + NH4(+) + ATP = CTP + ADP + phosphate + 2 H(+) [RHEA:16597]
  L-glutamine + H2O = L-glutamate + NH4(+) [RHEA:15889]
